Carbohydrate-active enzymes of one genome, by CAZy family (locus or protein name [GenBank protein]).
Glycoside Hydrolases (GH) in 62 proteins; GlycosylTransferases (GT) in 43 proteins; Polysaccharide Lyases (PL) in 1 proteins; Carbohydrate Esterases (CE) in 6 proteins; Carbohydrate-Binding Modules (CBM) in 14 proteins

GH1 (5): ACP26C_17565 [XRY02428.1]; ACP26C_07055 [XRY04455.1]; ACP26C_04865 [XRY04057.1]; ACP26C_09490 [XRY04914.1]; ACP26C_17730 [XRY02458.1]
GH1+GT4 (1): ACP26C_20700 [XRY03011.1]
GH2 (2): ACP26C_05540 [XRY04183.1]; ACP26C_04705 [XRY04027.1]
GH3 (2): ACP26C_08350 (NagZ) [XRY05179.1]; ACP26C_08980 [XRY04819.1]
GH4 (3): ACP26C_16100 [XRY05253.1]; ACP26C_06915 [XRY04428.1]; ACP26C_08945 [XRY04812.1]
GH5 (1): ACP26C_18450 [XRY02595.1]
GH8 (1): ACP26C_10560 [XRY05112.1]
GH13 (6): ACP26C_06130 [XRY04291.1]; ACP26C_06135 [XRY04292.1]; ACP26C_10920 [XRY01223.1]; ACP26C_02705 (TreC) [XRY03663.1]; ACP26C_10525 (TreY) [XRY05105.1]; ACP26C_21110 [XRY03086.1]
GH15 (2): ACP26C_16975 [XRY02322.1]; ACP26C_09775 [XRY04966.1]
GH18+CBM5+CBM5 (1): ACP26C_14960 [XRY01960.1]
GH19+CBM73 (1): ACP26C_04115 [XRY03924.1]
GH20 (1): ACP26C_06400 [XRY04335.1]
GH23 (5): ACP26C_18665 (MltC) [XRY02633.1]; ACP26C_16260 (MltF) [XRY02196.1]; ACP26C_12520 (EmtA) [XRY01510.1]; ACP26C_03265 (SltY) [XRY03763.1]; ACP26C_14970 (IagB) [XRY01962.1]
GH23+CBM50+CBM50 (1): ACP26C_04245 (MltD) [XRY03942.1]
GH24 (3): ACP26C_18220 [XRY02550.1]; ACP26C_16645 [XRY02264.1]; ACP26C_13700 [XRY05233.1]
GH31 (2): ACP26C_21530 [XRY03162.1]; ACP26C_07080 [XRY04460.1]
GH36 (1): ACP26C_00665 [XRY03308.1]
GH37 (2): ACP26C_10355 (TreF) [XRY05074.1]; ACP26C_12500 (TreA) [XRY01506.1]
GH38 (1): ACP26C_06585 (MngB) [XRY04371.1]
GH43 (1): ACP26C_03775 [XRY03860.1]
GH73 (1): ACP26C_08220 (FlgJ) [XRY04677.1]
GH77 (1): ACP26C_20380 (MalQ) [XRY02950.1]
GH88 (1): ACP26C_07290 [XRY04499.1]
GH102 (1): ACP26C_17430 (MltA) [XRY02403.1]
GH103 (1): ACP26C_17160 (MltB) [XRY02352.1]
GH105 (1): ACP26C_13075 [XRY01616.1]
GH154 (1): ACP26C_07300 [XRY04501.1]
GH186 (2): ACP26C_08065 (MdoG) [XRY04646.1]; ACP26C_11215 [XRY01279.1]
GHnc (4): ACP26C_21105 [XRY03085.1]; ACP26C_22720 [XRY05375.1]; ACP26C_00350 [XRY03256.1]; ACP26C_23640 [XRY05705.1]
GT1 (1): ACP26C_18465 [XRY02597.1]
GT2 (13): ACP26C_14275 [XRY01831.1]; ACP26C_04735 [XRY04033.1]; ACP26C_14410 (WcaA) [XRY01855.1]; ACP26C_21280 [XRY03116.1]; ACP26C_21330 [XRY03126.1]; ACP26C_10580 (BcsA) [XRY05115.1]; ACP26C_21350 [XRY03130.1]; ACP26C_14390 (WcaE) [XRY05237.1]; ACP26C_12620 [XRY01528.1]; ACP26C_14280 [XRY01832.1]; ACP26C_03225 [XRY03757.1]; ACP26C_08070 (MdoH) [XRY04647.1]; ACP26C_20850 (PgaC) [XRY03041.1]
GT4 (5): ACP26C_14400 (WcaC) [XRY01854.1]; ACP26C_21320 [XRY03124.1]; ACP26C_21315 [XRY03123.1]; ACP26C_14335 (WcaL) [XRY01843.1]; ACP26C_14365 (WcaI) [XRY01849.1]
GT5 (1): ACP26C_20425 (GlgA) [XRY02958.1]
GT9 (3): ACP26C_21305 (RfaC) [XRY03121.1]; ACP26C_21300 (RfaF) [XRY03120.1]; ACP26C_21310 (RfaQ) [XRY03122.1]
GT19 (1): ACP26C_04095 (LpxB) [XRY03920.1]
GT20 (2): ACP26C_13190 (OtsA) [XRY01635.1]; ACP26C_10665 [XRY01172.1]
GT26 (1): ACP26C_01215 (WecG) [XRY03401.1]
GT28 (1): ACP26C_03675 (MurG) [XRY03841.1]
GT30 (1): ACP26C_21345 (WaaA) [XRY03129.1]
GT35 (2): ACP26C_20385 (MalP) [XRY02951.1]; ACP26C_20420 (GlgP) [XRY02957.1]
GT51 (4): ACP26C_19450 (MtgA) [XRY02779.1]; ACP26C_20290 (MrcA) [XRY02935.1]; ACP26C_03945 (MrcB) [XRY03891.1]; ACP26C_16085 (PbpC) [XRY05252.1]
GT56 (1): ACP26C_01205 [XRY03399.1]
GT107+GT107 (1): ACP26C_03245 [XRY03760.1]
GT112 (1): ACP26C_09060 [XRY04834.1]
GT119 (2): ACP26C_06220 (MrdB) [XRY04309.1]; ACP26C_03670 (FtsW) [XRY03840.1]
GT120 (1): ACP26C_01210 (WzyE) [XRY03400.1]
GTnc (1): ACP26C_14040 (NrfB) [XRY01790.1]
PL22 (1): ACP26C_17625 [XRY02440.1]
CE4 (1): ACP26C_04290 (PuuE) [XRY03950.1]
CE4+GH153 (1): ACP26C_20845 (PgaB) [XRY03040.1]
CE8 (2): ACP26C_06770 [XRY04399.1]; ACP26C_11005 [XRY01239.1]
CE9 (1): ACP26C_06370 (NagA) [XRY04331.1]
CE11 (1): ACP26C_03705 (LpxC) [XRY03847.1]
CBM5+CBM5+GH18+CBM73 (1): ACP26C_14965 [XRY01961.1]
CBM34+GH13 (1): ACP26C_05215 (MalZ) [XRY04124.1]
CBM48+GH13 (4): ACP26C_20440 (GlgB) [XRY02960.1]; ACP26C_20435 (GlgX) [XRY02959.1]; ACP26C_10520 (GlgX) [XRY05104.1]; ACP26C_10530 (TreZ) [XRY05106.1]
CBM50 (4): ACP26C_12875 (LysM) [XRY01576.1]; ACP26C_17200 (NlpD) [XRY02360.1]; ACP26C_17665 (ActS) [XRY02447.1]; ACP26C_12960 (MepM) [XRY01593.1]

Name of this entry: Franconibacter helveticus 513.